Organism: Oryza brachyantha

Inferred computationally, by protein orthology, from the curated rice pathway; names of forms and residue numbers follow that pathway's proteins.

Steps, following the curated links (steps without a link are placed after those that make their inputs):

(1) 18:1-16:1-MGDG->18:2-16:1-MGDG
Reaction: 18:1-16:1-MGDG -> 18:2-16:1-MGDG
Takes place in: cytosol
Catalysed by: LOC102719739, omega-6 fatty acid desaturase activity
Leads to: step 2

(2) 18:2-16:1-MGDG->18:3-16:1-MGDG
Reaction: 18:2-16:1-MGDG -> 18:3-16:1-MGDG
Takes place in: cytosol
Catalysed by: Omega-3 fatty acid desaturase, omega-3 fatty acid desaturase activity (EC 1.14.99)
Where:
  Omega-3 fatty acid desaturase = any of LOC102720167, OB03G23460, Homologues of omega-3 fatty acid desaturase (LOC_OS11G01340.1)
  Homologues of omega-3 fatty acid desaturase (LOC_OS11G01340.1) = any of LOC102707070, LOC102720386
Leads to: step 3

(3) 18:3-16:1-MGDG->18:3-16:2-MGDG
Reaction: 18:3-16:1-MGDG -> 18:3-16:2-MGDG
Takes place in: cytosol
Catalysed by: LOC102719739, omega-6 fatty acid desaturase activity
Leads to: step 8

(4) 18:2-16:1-MGDG->18:2-16:2-MGDG
Reaction: 18:2-16:1-MGDG -> 18:2-16:2-MGDG
Takes place in: cytosol
Catalysed by: LOC102719739, omega-6 fatty acid desaturase activity
Leads to: step 9

(5) 18:1-16:1-MGDG->18:1-16:2-MGDG
Reaction: 18:1-16:1-MGDG -> 18:1-16:2-MGDG
Takes place in: cytosol
Catalysed by: LOC102719739, omega-6 fatty acid desaturase activity
Leads to: step 10, step 6

(6) 18:1-16:2-MGDG->18:2-16:2-MGDG
Reaction: 18:1-16:2-MGDG -> 18:2-16:2-MGDG
Takes place in: cytosol
Catalysed by: LOC102719739, omega-6 fatty acid desaturase activity
Leads to: step 9, step 7

(7) 18:2-16:2-MGDG->18:3-16:2-MGDG
Reaction: 18:2-16:2-MGDG -> 18:3-16:2-MGDG
Takes place in: cytosol
Catalysed by: Omega-3 fatty acid desaturase, omega-3 fatty acid desaturase activity (EC 1.14.99)
Leads to: step 8

(8) 18:3-16:2-MGDG->18:3-16:3-MGDG
Reaction: 18:3-16:2-MGDG -> 18:3-16:3-MGDG
Takes place in: cytosol
Catalysed by: Omega-3 fatty acid desaturase, omega-3 fatty acid desaturase activity (EC 1.14.99)

(9) 18:2-16:2-MGDG->18:2-16:3-MGDG
Reaction: 18:2-16:2-MGDG -> 18:2-16:3-MGDG
Takes place in: cytosol
Catalysed by: Omega-3 fatty acid desaturase, omega-3 fatty acid desaturase activity (EC 1.14.99)
Leads to: step 12

(10) 18:1-16:2-MGDG->18:1-16:3-MGDG
Reaction: 18:1-16:2-MGDG -> 18:1-16:3-MGDG
Takes place in: cytosol
Catalysed by: Omega-3 fatty acid desaturase, omega-3 fatty acid desaturase activity (EC 1.14.99)
Leads to: step 11

(11) 18:1-16:3-MGDG->18:2-16:3-MGDG
Reaction: 18:1-16:3-MGDG -> 18:2-16:3-MGDG
Takes place in: cytosol
Catalysed by: LOC102719739, omega-6 fatty acid desaturase activity
Leads to: step 12

(12) 18:2-16:3-MGDG->18:3-16:3-MGDG
Reaction: 18:2-16:3-MGDG -> 18:3-16:3-MGDG
Takes place in: cytosol
Catalysed by: Omega-3 fatty acid desaturase, omega-3 fatty acid desaturase activity (EC 1.14.99)

(13) 18:1-16:0-MGDG->18:2-16:0-MGDG
Reaction: 18:1-16:0-MGDG -> 18:2-16:0-MGDG
Takes place in: cytosol
Catalysed by: LOC102719739, omega-6 fatty acid desaturase activity
Leads to: step 14

(14) 18:2-16:0-MGDG->18:3-16:0-MGDG
Reaction: 18:2-16:0-MGDG -> 18:3-16:0-MGDG
Takes place in: cytosol
Catalysed by: Omega-3 fatty acid desaturase, omega-3 fatty acid desaturase activity (EC 1.14.99)

(15) 18:2-18:2-DGDG->18:3-18:2-DGDG
Reaction: 18:2-18:2-DGDG -> 18:3-18:2-DGDG
Takes place in: cytosol
Catalysed by: Omega-3 fatty acid desaturase, omega-3 fatty acid desaturase activity (EC 1.14.99)
Leads to: step 16

(16) 18:3-18:2-DGDG->18:3-18:3-DGDG
Reaction: 18:3-18:2-DGDG -> 18:3-18:3-DGDG
Takes place in: cytosol
Catalysed by: Omega-3 fatty acid desaturase, omega-3 fatty acid desaturase activity (EC 1.14.99)

(17) 18:2-18:2-DGDG->18:2-18:3-DGDG
Reaction: 18:2-18:2-DGDG -> 18:2-18:3-DGDG
Takes place in: cytosol
Catalysed by: Omega-3 fatty acid desaturase, omega-3 fatty acid desaturase activity (EC 1.14.99)
Leads to: step 18

(18) 18:2-18:3-DGDG->18:3-18:3-DGDG
Reaction: 18:2-18:3-DGDG -> 18:3-18:3-DGDG
Takes place in: cytosol
Catalysed by: Omega-3 fatty acid desaturase, omega-3 fatty acid desaturase activity (EC 1.14.99)

(19) 18:1-16:0-DGDG->18:2-16:0-DGDG
Reaction: 18:1-16:0-DGDG -> 18:2-16:0-DGDG
Takes place in: cytosol
Catalysed by: LOC102719739, omega-6 fatty acid desaturase activity
Leads to: step 20

(20) 18:2-16:0-DGDG->18:3-16:0-DGDG
Reaction: 18:2-16:0-DGDG -> 18:3-16:0-DGDG
Takes place in: cytosol
Catalysed by: Omega-3 fatty acid desaturase, omega-3 fatty acid desaturase activity (EC 1.14.99)

(21) 18:2-18:2-MGDG->18:2-18:3-MGDG
Reaction: 18:2-18:2-MGDG -> 18:2-18:3-MGDG
Takes place in: cytosol
Catalysed by: Omega-3 fatty acid desaturase, omega-3 fatty acid desaturase activity (EC 1.14.99)
Leads to: step 22

(22) 18:2-18:3-MGDG->18:3-18:3-MGDG
Reaction: 18:2-18:3-MGDG -> 18:3-18:3-MGDG
Takes place in: cytosol
Catalysed by: Omega-3 fatty acid desaturase, omega-3 fatty acid desaturase activity (EC 1.14.99)

(23) 18:2-18:2-MGDG->18:3-18:2-MGDG
Reaction: 18:2-18:2-MGDG -> 18:3-18:2-MGDG
Takes place in: cytosol
Catalysed by: Omega-3 fatty acid desaturase, omega-3 fatty acid desaturase activity (EC 1.14.99)
Leads to: step 24

(24) 18:3-18:2-MGDG->18:3-18:3-MGDG
Reaction: 18:3-18:2-MGDG -> 18:3-18:3-MGDG
Takes place in: cytosol
Catalysed by: Omega-3 fatty acid desaturase, omega-3 fatty acid desaturase activity (EC 1.14.99)

(25) 16:0-18:2-DGDG->16:0-18:3-DGDG
Reaction: 16:0-18:2-DGDG -> 16:0-18:3-DGDG
Takes place in: cytosol
Catalysed by: Omega-3 fatty acid desaturase, omega-3 fatty acid desaturase activity (EC 1.14.99)

Members (5): LOC102707070, LOC102719739, LOC102720167, LOC102720386, OB03G23460

Pathway: Glycolipid desaturation
Plant Reactome R-OBR-1119300

Part of: Fatty acid and lipid metabolism